Organism: Daucus carota
Source: MapMan bin assignment (PLAZA 5.0)

Factor (2):
DCAR_010215, DCAR_016093

Factor (1):
DCAR_030970

Factor (1):
DCAR_031351

MapMan bin: Protein biosynthesis > ribosome biogenesis > small ribosomal subunit (SSU) > SSU processome > pre-40S ribosomal subunit nuclear assembly > MPP10 module
Identifier: 17.1.3.2.1.1
Parent bin: Protein biosynthesis > ribosome biogenesis > small ribosomal subunit (SSU) > SSU processome > pre-40S ribosomal subunit nuclear assembly
Child terms with annotated genes: Protein biosynthesis > ribosome biogenesis > small ribosomal subunit (SSU) > SSU processome > pre-40S ribosomal subunit nuclear assembly > MPP10 module > assembly factor (Imp3) (2); Protein biosynthesis > ribosome biogenesis > small ribosomal subunit (SSU) > SSU processome > pre-40S ribosomal subunit nuclear assembly > MPP10 module > assembly factor (Imp4) (1); Protein biosynthesis > ribosome biogenesis > small ribosomal subunit (SSU) > SSU processome > pre-40S ribosomal subunit nuclear assembly > MPP10 module > assembly factor (Mpp10) (1)
